Pentose and glucuronate interconversions - Carcharhinus amblyrhynchos (grey reef shark)
KEGG pathway camb00040
Organism: Carcharhinus amblyrhynchos (grey reef shark)
Derived from the reference map by orthology, which does not show that the pathway is active here.
Only part of this genome's gene assignments is listed here.
Class: Metabolism > Carbohydrate metabolism

[Reactions]
UDP-glucose <=> UDP-glucuronate. UDP-glucose + H2O + 2 NAD+ <=> UDP-glucuronate + 2 NADH + 2 H+ (R00286, EC 1.1.1.22). Catalysed by UDPglucose 6-dehydrogenase: ugdh (145342969), LOC145351676 (145351676).
